Protoporphyrin-IX biosynthesis in Segatella oris C735

Class: Porphyrin-containing compound metabolism. Proteins placed by automatic annotation (unreviewed entries).

Sub-pathway: protoporphyrinogen-IX from coproporphyrinogen-III (AdoMet route)
Step 1 of 1: coproporphyrinogen dehydrogenase (EC 1.3.98.3). Genes: HMPREF0665_01700 (D7NDS6)
  coproporphyrinogen III + 2 S-adenosyl-L-methionine = protoporphyrinogen IX + 2 5'-deoxyadenosine + 2 L-methionine + 2 CO2 [RHEA:15425]
